Organism: Phyllostachys edulis
Source: MapMan bin assignment (PLAZA 5.0)

Genes assigned to this bin (1):
- PH02Gene07876

MapMan bin: Photosynthesis > photophosphorylation > chlororespiration > NADH dehydrogenase-like (NDH) complex > subcomplex A > component NdhN
Identifier: 1.1.8.1.2.7
Parent bin: Photosynthesis > photophosphorylation > chlororespiration > NADH dehydrogenase-like (NDH) complex > subcomplex A
